Protoporphyrin-IX biosynthesis in Monilinia laxa

Class: Porphyrin-containing compound metabolism. Proteins placed by automatic annotation (unreviewed entries).

Sub-pathway: 5-aminolevulinate from glycine
Step 1 of 1: 5-aminolevulinate synthase (EC 2.3.1.37). Genes: EYC80_002548 (A0A5N6K465)
  succinyl-CoA + glycine + H(+) = 5-aminolevulinate + CO2 + CoA [RHEA:12921]

Sub-pathway: coproporphyrinogen-III from 5-aminolevulinate
Step 1 of 4: porphobilinogen synthase (EC 4.2.1.24). Genes: EYC80_004508 (A0A5N6KGY6)
  2 5-aminolevulinate = porphobilinogen + 2 H2O + H(+) [RHEA:24064]
Step 2 of 4: hydroxymethylbilane synthase (EC 2.5.1.61). Genes: EYC80_000042 (A0A5N6K9C2)
  4 porphobilinogen + H2O = hydroxymethylbilane + 4 NH4(+) [RHEA:13185]
Step 4 of 4: uroporphyrinogen decarboxylase (EC 4.1.1.37). Genes: EYC80_001355 (A0A5N6K980)
  uroporphyrinogen III + 4 H(+) = coproporphyrinogen III + 4 CO2 [RHEA:19865]
  uroporphyrinogen I + 4 H(+) = coproporphyrinogen I + 4 CO2 [RHEA:31239]

Sub-pathway: protoporphyrin-IX from protoporphyrinogen-IX
Step 1 of 1: protoporphyrinogen oxidase (EC 1.3.3.4). Genes: EYC80_004635 (A0A5N6KHQ2)
  protoporphyrinogen IX + 3 O2 = protoporphyrin IX + 3 H2O2 [RHEA:25576]

Not placed at a step:
Other members. Genes: EYC80_007643 (A0A5N6JWJ5), EYC80_005169 (A0A5N6KJ21)
